EMBL GEMs Deinococcus marmoris DSM 12784: Pyruvate metabolism
Organism: Deinococcus marmoris DSM 12784
8 reactions and 10 genes.
The model file names no subsystems; reactions are grouped by the subsystem or pathway that their identifiers have in BiGG, VMH, KEGG or MetaCyc, so a group may be only a fragment of its pathway.

reaction | equation | compartment | EC | gene rule | PMID
Acetate kinase | Acetate + ATP ⇌ Acetyl phosphate + ADP | cytosol | 2.7.2.15 | WP_029483881.1 | -
Phosphotransacetylase | Acetyl-CoA + Phosphate ⇌ Acetyl phosphate + CoA | cytosol | 2.3.1.8 | WP_051655537.1 | -
Acetyl-CoA synthetase | Acetate + ATP + CoA → Acetyl-CoA + AMP + Diphosphate | cytosol | 6.2.1.1 | WP_029481096.1 or WP_051655363.1 | -
Aldose reductase (acetol) | Acetol + H+ + NADPH → (S)-Propane-1,2-diol + NADP+ | cytosol | - | - | -
D-Lactaldehyde NAD+ oxidoreductase (glutathione-formylating) | Reduced glutathione + D-Lactaldehyde + NAD+ ⇌ H+ + (R)-S-Lactoylglutathione + NADH | cytosol | - | WP_029483897.1 | -
Sodium transport out via ABC system | ATP [cytosol] + H2O [cytosol] + Sodium [cytosol] → ADP [cytosol] + H+ [cytosol] + Phosphate [cytosol] + Sodium [extracellular space] | several | 3.6.3.15, 3.6.3.7 | WP_029480939.1 and WP_029480940.1 | -
Alcohol dehydrogenase  reverse rxn  acetaldehyde   ethanol | Acetaldehyde + H+ + NADH → Ethanol + NAD+ | cytosol | 1.1.1.71 | WP_029479920.1 or WP_029481839.1 | -
Alcohol dehydrogenase (ethanol) | Ethanol + NAD+ ⇌ Acetaldehyde + H+ + NADH | cytosol | 1.1.1.71 | WP_029479920.1 or WP_029481839.1 or WP_029482034.1 | -

Genes: WP_029483881.1, WP_029481096.1, WP_051655363.1, WP_029479920.1, WP_029481839.1, WP_029482034.1, WP_029483897.1, WP_029480939.1, WP_029480940.1, WP_051655537.1